Organism: Verticiella sediminum. Proteins placed by automatic annotation (unreviewed entries).

Member: ethanolamine ammonia-lyase (EC 4.3.1.7). Genes: eutB (FOZ76_05790, A0A556AXJ3), eutC (FOZ76_05795, A0A556AYZ7)
  ethanolamine = acetaldehyde + NH4(+) [RHEA:15313]

Pathway: ethanolamine degradation (amine and polyamine degradation) in Verticiella sediminum.
